One subsystem of AGORA2 Burkholderia cenocepacia MC0 3, a genome-scale metabolic model of Burkholderia cenocepacia MC0 3, version 2.01: 6 reactions and 3 genes.

reaction | equation | compartment | EC | gene rule | PMID
L-fuconate hydro-lyase | L-Fuconate => 2-Dehydro-3-deoxy-L-fuconate + H2O | cytosol | - | BCENMC03_RS26290 | -
GD1b synthase | CMP-N-acetyl-beta-neuraminate(2-) + ganglioside GM1 <=> CMP + GD1b + H+ | cytosol | - | BCENMC03_RS18465 | -
GD2 synthase | N-Acetyl-D-galactosaminyl-1,4-beta-N-acetylneuraminyl-2,3-alpha-D- galactosyl-1,4-beta-D-glucosylceramide + CMP-N-acetyl-beta-neuraminate(2-) <=> CMP + GD2 + H+ | cytosol | - | BCENMC03_RS18465 | -
GQ1 synthase | CMP-N-acetyl-beta-neuraminate(2-) + GT1a <=> CMP + GQ1 + H+ | cytosol | - | BCENMC03_RS18465 | -
GT1b synthase | CMP-N-acetyl-beta-neuraminate(2-) + N-acetylneuraminosyl-D-galactosyl-N-acetyl-D-galactosaminyl-(N-acetylneuraminosyl)-D-galactosyl-D-glucosylceramide dianion <=> CMP + GT1b + H+ | cytosol | - | BCENMC03_RS18465 | -
Sialidase, Cytosol (Neu2) | GT1b + H2O => N-acetylneuraminate + GD1b | cytosol | - | BCENMC03_RS12275 | -

Subsystem: O-glycan degradation